Organism: Lwoffella lincolnii. Proteins placed by automatic annotation (unreviewed entries).

Sub-pathway: acetyl-CoA from acetate
Step 1 of 2: acetate kinase (EC 2.7.2.1). Genes: ackA (B0682_04800, A0A1T0CHT2)
  acetate + ATP = acetyl phosphate + ADP [RHEA:11352]
Step 2 of 2: phosphate acetyltransferase (EC 2.3.1.8). Genes: B0682_04805 (A0A1T0CHZ1)
  acetyl-CoA + phosphate = acetyl phosphate + CoA [RHEA:19521]

Pathway: acetyl-CoA biosynthesis (metabolic intermediate biosynthesis) in Lwoffella lincolnii.
